One subsystem of AGORA2 Brachyspira aalborgi PC3939II, a genome-scale metabolic model of Brachyspira aalborgi PC3939II, version 2.01: 9 reactions and 6 genes.

- Acetyl-CoA + Butanoyl-CoA <-> 3-Oxohexanoyl-CoA + Coenzyme A in the cytosol. acetyl-CoA C-acyltransferase (butanoyl-CoA) (r) (EC 2.3.1.16), encoded by Brachyspira_aalborgi_PC3939II__.RAST.CDS.1727 or Brachyspira_aalborgi_PC3939II__.RAST.CDS.1727.
- Acetyl-CoA + Hexanoyl-CoA (n-C6:0CoA) <-> 3-Oxooctanoyl-CoA + Coenzyme A in the cytosol. acetyl-CoA C-acyltransferase (hexanoyl-CoA) (r) (EC 2.3.1.16), encoded by Brachyspira_aalborgi_PC3939II__.RAST.CDS.1727.
- Acetyl-CoA + Octanoyl-CoA (n-C8:0CoA) <-> 3-Oxodecanoyl-CoA + Coenzyme A in the cytosol. acetyl-CoA C-acyltransferase (octanoyl-CoA) (r) (EC 2.3.1.16), encoded by Brachyspira_aalborgi_PC3939II__.RAST.CDS.1727.
- Acetyl-CoA + Decanoyl-CoA (n-C10:0CoA) <-> 3-Oxododecanoyl-CoA + Coenzyme A in the cytosol. acetyl-CoA C-acyltransferase (decanoyl-CoA) (r) (EC 2.3.1.16), encoded by Brachyspira_aalborgi_PC3939II__.RAST.CDS.1727.
- Acetyl-CoA + Dodecanoyl-CoA (n-C12:0CoA) <-> 3-Oxotetradecanoyl-CoA + Coenzyme A in the cytosol. acetyl-CoA C-acyltransferase (dodecanoyl-CoA) (r) (EC 2.3.1.16), encoded by Brachyspira_aalborgi_PC3939II__.RAST.CDS.1727.
- Acetyl-CoA + Tetradecanoyl-CoA (n-C14:0CoA) <-> 3-oxopalmitoyl-CoA(4-) + Coenzyme A in the cytosol. acetyl-CoA C-acyltransferase (tetradecanoyl-CoA) (r) (EC 2.3.1.16), encoded by Brachyspira_aalborgi_PC3939II__.RAST.CDS.1727.
- Acetyl-CoA + ATP + Bicarbonate -> ADP + proton + Malonyl-CoA + hydrogenphosphate in the cytosol. Acetyl Coenzyme A Carboxylase (EC 6.4.1.2), encoded by Brachyspira_aalborgi_PC3939II__.RAST.CDS.297.
- acyl carrier protein + Malonyl-CoA <-> Coenzyme A + Malonyl-[acyl-carrier protein] in the cytosol. Malonyl Coenzyme A-Acp Transacylase (EC 2.3.1.85), encoded by Brachyspira_aalborgi_PC3939II__.RAST.CDS.654.
- acyl carrier protein + Acetyl-CoA <-> Acetyl-ACP + Coenzyme A in the cytosol. Acetyl Coenzyme A Acp Transacylase (EC 2.3.1.38), encoded by (Brachyspira_aalborgi_PC3939II__.RAST.CDS.282 or Brachyspira_aalborgi_PC3939II__.RAST.CDS.293) and Brachyspira_aalborgi_PC3939II__.RAST.CDS.538.

Genes: Brachyspira_aalborgi_PC3939II__.RAST.CDS.1727, Brachyspira_aalborgi_PC3939II__.RAST.CDS.297, Brachyspira_aalborgi_PC3939II__.RAST.CDS.282, Brachyspira_aalborgi_PC3939II__.RAST.CDS.293, Brachyspira_aalborgi_PC3939II__.RAST.CDS.538, Brachyspira_aalborgi_PC3939II__.RAST.CDS.654

Subsystem: Fatty acid oxidation